# Porphyrin metabolism - Rhizorhabdus wittichii RW1
KEGG pathway swi00860
Organism: Rhizorhabdus wittichii RW1 (Prokaryotes > Bacteria > Alphaproteobacteria > Rhizorhabdus)
Projected from a reference pathway through KEGG orthologs, so not all of it need apply to this organism.
Class: Metabolism > Metabolism of cofactors and vitamins

Porphyrins are a group of chemical compounds with the backbone ring structure consisting of four linked pyrrole units. Metal complexes of porphyrins, as well as those of corrinoids with the one-carbon shorter ring structure, play important biological roles. They include iron-containing heme, magnesium-containing chlorophyll, nickel-containing coenzyme F430 and cobalt-containing cobamide (such as vitamin B12 coenzyme) as shown in this map.

Heme biosynthesis, plants and bacteria, glutamate => heme (module M00121, partly present)
Step 1: L-Glutamate => L-Glutamyl-tRNA(Glu). tRNA(Glu) + L-Glutamate + ATP <=> L-Glutamyl-tRNA(Glu) + Diphosphate + AMP (R05578, EC 6.1.1.17). Catalysed by glutamyl-tRNA synthetase: Swit_2439, Swit_3213.
Step 2: L-Glutamyl-tRNA(Glu) => (S)-4-Amino-5-oxopentanoate. Reaction R04109. No gene is listed for this step.
Step 3: (S)-4-Amino-5-oxopentanoate => 5-Aminolevulinate. Reaction R02272. No gene is listed for this step.
Step 4: 5-Aminolevulinate => Porphobilinogen. 2 5-Aminolevulinate <=> Porphobilinogen + 2 H2O (R00036, EC 4.2.1.24). Catalysed by porphobilinogen synthase: Swit_1089.
Step 5: Porphobilinogen => Hydroxymethylbilane. 4 Porphobilinogen + H2O <=> Hydroxymethylbilane + 4 Ammonia (R00084, EC 2.5.1.61). Catalysed by hydroxymethylbilane synthase: Swit_1936.
Step 6: Hydroxymethylbilane => Uroporphyrinogen III. Hydroxymethylbilane <=> Uroporphyrinogen III + H2O (R03165, EC 4.2.1.75). Catalysed by uroporphyrinogen-III synthase: Swit_1937.
Step 7: Uroporphyrinogen III => Coproporphyrinogen III. Uroporphyrinogen III <=> Coproporphyrinogen III + 4 CO2 (R03197, EC 4.1.1.37). Catalysed by uroporphyrinogen decarboxylase: Swit_2833.
Step 8: Coproporphyrinogen III => Protoporphyrinogen IX. Coproporphyrinogen III + Oxygen <=> Protoporphyrinogen IX + 2 CO2 + 2 H2O (R03220, EC 1.3.3.3). Catalysed by coproporphyrinogen III oxidase: Swit_1398.
Step 9: Protoporphyrinogen IX => Protoporphyrin. Protoporphyrinogen IX + 3 Acceptor <=> Protoporphyrin + 3 Reduced acceptor (R12605, EC 1.3.99.-). Catalysed by protoporphyrinogen IX oxidase: Swit_2834.
Step 10: Protoporphyrin => Heme. Protoporphyrin + Fe2+ <=> Heme + 2 H+ (R00310, EC 4.98.1.1). Catalysed by protoporphyrin/coproporphyrin ferrochelatase: Swit_4598.

Further reactions
  Uroporphyrinogen III => Precorrin 2. 2 S-Adenosyl-L-methionine + Uroporphyrinogen III <=> 2 S-Adenosyl-L-homocysteine + Precorrin 2 (R03194, EC 2.1.1.107). Catalysed by uroporphyrin-III C-methyltransferase: Swit_1710, Swit_4060.
  Hydrogenobyrinate a,c diamide => Cob(II)yrinate a,c diamide. Hydrogenobyrinate a,c diamide + Cobalt ion + ATP + H2O <=> Cob(II)yrinate a,c diamide + Orthophosphate + ADP + H+ (R05227, EC 6.6.1.2). Catalysed by cobaltochelatase CobS: Swit_2331; cobaltochelatase CobT: Swit_2329.
  Cob(II)yrinate a,c diamide => Adenosyl cobyrinate a,c diamide. 2 ATP + 2 Cob(II)yrinate a,c diamide + [Reduced NADPH---hemoprotein reductase] <=> 2 Triphosphate + 2 Adenosyl cobyrinate a,c diamide + [Oxidized NADPH---hemoprotein reductase] (R12184, EC 2.5.1.17). Catalysed by cob(I)alamin adenosyltransferase: Swit_3108.
  Adenosyl cobyrinate a,c diamide => Adenosyl cobyrinate hexaamide. Adenosyl cobyrinate a,c diamide + 4 L-Glutamine + 4 ATP + 4 H2O <=> Adenosyl cobyrinate hexaamide + 4 L-Glutamate + 4 Orthophosphate + 4 ADP (R05225, EC 6.3.5.10). Catalysed by adenosylcobyric acid synthase: Swit_4734.
  Coproporphyrin III => Fe-coproporphyrin III. Fe-coproporphyrin III + 2 H+ <=> Coproporphyrin III + Fe2+ (R11329, EC 4.99.1.9). Catalysed by protoporphyrin/coproporphyrin ferrochelatase: Swit_4598.
  Glycine => 5-Aminolevulinate. Succinyl-CoA + Glycine <=> 5-Aminolevulinate + CoA + CO2 (R00830, EC 2.3.1.37). Catalysed by 5-aminolevulinate synthase: Swit_3823.
  Cob(I)yrinate a,c diamide => Adenosyl cobyrinate a,c diamide. Cob(I)yrinate a,c diamide + ATP <=> Adenosyl cobyrinate a,c diamide + Triphosphate (R05220, EC 2.5.1.17). Catalysed by cob(I)alamin adenosyltransferase: Swit_3108.
  Uroporphyrinogen I => Coproporphyrinogen I. Uroporphyrinogen I <=> Coproporphyrinogen I + 4 CO2 (R04972, EC 4.1.1.37). Catalysed by uroporphyrinogen decarboxylase: Swit_2833.
  Fe2+ => Fe3+. Oxygen + 4 Fe2+ + 4 H+ <=> 4 Fe3+ + 2 H2O (R00078, EC 1.16.3.1). Catalysed by bacterioferritin: Swit_3139.
  Heme => Heme O. Heme + H2O + trans,trans-Farnesyl diphosphate <=> Heme O + Diphosphate (R07411, EC 2.5.1.141). Catalysed by heme o synthase: Swit_3877.
  Heme O => Heme A. Heme O + H2O + 2 Acceptor <=> Heme A + 2 Reduced acceptor (R07412, EC 1.17.99.9). Catalysed by heme a synthase: Swit_4596.
  Cob(I)alamin => Cobamide coenzyme. ATP + Cob(I)alamin <=> Triphosphate + Cobamide coenzyme (R01492, EC 2.5.1.17). Catalysed by cob(I)alamin adenosyltransferase: Swit_3108.
  Cobinamide => Adenosyl cobinamide. ATP + Cobinamide <=> Triphosphate + Adenosyl cobinamide (R07268, EC 2.5.1.17). Catalysed by cob(I)alamin adenosyltransferase: Swit_3108.

Compounds on the reference map, across all species
L-Glutamate; Heme; Glycine; L-Threonine; Cobamide coenzyme; 5-Aminolevulinate; Bilirubin; Biliverdin; Cytochrome c; Cob(II)alamin; Siroheme; Cob(I)alamin; Porphobilinogen; Aquacob(III)alamin; Hydroxymethylbilane; Uroporphyrinogen III; Protoporphyrinogen IX; Hemoglobin; Chlorophyllide; Protoporphyrin; Precorrin 2; Uroporphyrin III; 4,5-Dioxopentanoate; Cyanocobalamin; Protochlorophyllide; L-Glutamyl-tRNA(Glu); Transferrin[Fe(II)]2; Dimethylbenzimidazole; Transferrin[Fe(III)]2; (R)-1-Aminopropan-2-ol; Coproporphyrinogen III; Aminoimidazole ribotide; Magnesium protoporphyrin; (S)-4-Amino-5-oxopentanoate; D-1-Aminopropan-2-ol O-phosphate; Magnesium protoporphyrin monomethyl ester; N1-(5-Phospho-alpha-D-ribosyl)-5,6-dimethylbenzimidazole; Chlorophyll a; Chlorophyll b; Uroporphyrinogen I; Uroporphyrin I; Coproporphyrinogen I; Coproporphyrin I; Coproporphyrin III; Precorrin 3A; Cobyrinate; Cobinamide; alpha-Ribazole; Coenzyme F430; Sirohydrochlorin; Apoferritin; Apotransferrin; Oxyhemoglobin; Myoglobin; Cytochrome a; Catalase; Peroxidase; (3Z)-Phycocyanobilin; Bilirubin beta-diglucuronide; L-Urobilinogen; I-Urobilinogen; D-Urobilinogen; L-Urobilin; Urobilin; D-Urobilin; Pheophytin a; Bacteriopheophytin; (3Z)-Phycoerythrobilin; (3Z)-Phytochromobilin; Precorrin 6Y; Precorrin 6X; Hydrogenobyrinate; Precorrin 3B; Precorrin 4; Precorrin 8X; Precorrin 5; Hydrogenobyrinate a,c diamide; Cob(II)yrinate a,c diamide; Cob(I)yrinate a,c diamide; Adenosyl cobyrinate a,c diamide; Adenosyl cobyrinate hexaamide; Adenosyl cobinamide; Adenosyl cobinamide phosphate; Adenosine-GDP-cobinamide; Bacteriochlorophyll a; Bacteriochlorophyll b; Cobalt-sirohydrochlorin; Cobalt-precorrin 4; Cobalt-precorrin 6; Cobalt-dihydro-precorrin 6; Cobalt-precorrin 8; 15,16-Dihydrobiliverdin; 13(1)-Hydroxy-magnesium-protoporphyrin IX 13-monomethyl ester; 13(1)-Oxo-magnesium-protoporphyrin IX 13-monomethyl ester; Divinylprotochlorophyllide; Divinyl chlorophyllide a; Divinylchlorophyll a; Zn-Bacteriochlorophyll a; L-Threonine O-3-phosphate; Fe2+; Fe3+; Heme A; Heme O; Cobalt-precorrin 5A; Cobalt-precorrin 5B; Cobalt-precorrin 7; 7(1)-Hydroxychlorophyllide a; Chlorophyllide b; Cobalt-factor III; Pheophorbide a; Red chlorophyll catabolite; Pyropheophorbide a; Primary fluorescent chlorophyll catabolite; 7(1)-Hydroxychlorophyll a; 3-Vinylbacteriochlorophyllide a; 3-Hydroxyethylbacteriochlorophyllide a; 3-Hydroxyethylchlorophyllide a; Bacteriochlorophyllide a; Bacteriochlorophyllide b; 8-Ethyl-12-methyl-3-vinylbacteriochlorophyllide d; Bacteriochlorophyllide d; Bacteriochlorophyllide c; Bacteriochlorophyll d; Bacteriochlorophyll c; Ferritin; 5-Oxo-delta-bilirubin; Geranylgeranyl bacteriochlorophyllide a; Fe-coproporphyrin III; 8,12-Diethyl-3-vinylbacteriochlorophyllide d; 12-Ethyl-8-propyl-3-vinylbacteriochlorophyllide d; 12-Ethyl-8-isobutyl-3-vinylbacteriochlorophyllide d; 8-Ethyl-12-methylbacteriochlorophyllide d; 8,12-Diethylbacteriochlorophyllide d; 12-Ethyl-8-propylbacteriochlorophyllide d; 12-Ethyl-8-isobutylbacteriochlorophyllide d; Geranylgeranyl bacteriochlorophyllide b; Nickel-sirohydrochlorin; Nickel-sirohydrochlorin a,c-diamide; 15,17(3)-Seco-F430-17(3)-acid; Bacteriochlorophyllide e; Biliverdin-IX-delta; Biliverdin-IX-beta; 5-Hydroxybenzimidazole; 12,18-Didecarboxysiroheme; Dihydro-heme d1; Heme d1; 5-Methoxybenzimidazole; 5-Methoxy-6-methylbenzimidazole

Related pathways
  Purine metabolism; Alanine, aspartate and glutamate metabolism; Glycine, serine and threonine metabolism; Riboflavin metabolism
